Pathway: Glyoxylate and dicarboxylate metabolism - Tepidiforma bonchosmolovskayae
KEGG pathway tbh00630
Organism: Tepidiforma bonchosmolovskayae (Prokaryotes > Bacteria > Chloroflexota > Tepidiforma)
Derived from the reference map by orthology, which does not show that the pathway is active here.
Class: Metabolism > Carbohydrate metabolism

## Glyoxylate cycle (module M00012, partly present)
Step 1: Acetyl-CoA + Oxaloacetate <=> Citrate. Citrate + CoA <=> Acetyl-CoA + H2O + Oxaloacetate (R00351, EC 2.3.3.5). Catalysed by 2-methylcitrate synthase: Tbon_02900.
Step 2: Citrate <=> cis-Aconitate. Citrate <=> cis-Aconitate + H2O (R01325, EC 4.2.1.3). Catalysed by aconitate hydratase A / 2-methylisocitrate dehydratase: acnA (Tbon_00665).
Step 3: cis-Aconitate <=> Isocitrate. Isocitrate <=> cis-Aconitate + H2O (R01900, EC 4.2.1.3). Catalysed by aconitate hydratase A / 2-methylisocitrate dehydratase: acnA.
Step 4: Isocitrate => Glyoxylate. Reaction R00479. No gene is listed for this step.
Step 5: Acetyl-CoA + Glyoxylate => (S)-Malate. Reaction R00472 or R00473 then R10612. No gene is listed for this step.
Step 6: (S)-Malate <=> Oxaloacetate. (S)-Malate + NAD+ <=> Oxaloacetate + NADH + H+ (R00342, EC 1.1.1.37). Catalysed by malate dehydrogenase: mdh (Tbon_10575).

## Propanoyl-CoA metabolism, propanoyl-CoA => succinyl-CoA (module M00741, partly present)
Step 1: Propanoyl-CoA => (S)-Methylmalonyl-CoA. ATP + Propanoyl-CoA + HCO3- <=> ADP + Orthophosphate + (S)-Methylmalonyl-CoA (R01859, EC 6.4.1.3). Catalysed by acetyl-CoA/propionyl-CoA/long-chain acyl-CoA carboxylase, biotin carboxylase, biotin carboxyl carrier protein: Tbon_03395.
Step 2: (S)-Methylmalonyl-CoA => (R)-Methylmalonyl-CoA. (R)-Methylmalonyl-CoA <=> (S)-Methylmalonyl-CoA (R02765, EC 5.1.99.1). Catalysed by methylmalonyl-CoA/ethylmalonyl-CoA epimerase: mce (Tbon_11650), Tbon_11660.
Step 3: (R)-Methylmalonyl-CoA <=> Succinyl-CoA (R00833, EC 5.4.99.2). Catalysed by methylmalonyl-CoA mutase, N-terminal domain: Tbon_09035, Tbon_11640; methylmalonyl-CoA mutase, C-terminal domain: Tbon_11665.

## Further reactions
Acetyl-CoA => Acetoacetyl-CoA. 2 Acetyl-CoA <=> CoA + Acetoacetyl-CoA (R00238, EC 2.3.1.9). Catalysed by acetyl-CoA C-acetyltransferase: Tbon_05520, Tbon_06765, Tbon_12915.
(R)-3-Hydroxybutanoyl-CoA => Crotonoyl-CoA. (R)-3-Hydroxybutanoyl-CoA <=> Crotonoyl-CoA + H2O (R03027, EC 4.2.1.55). Catalysed by 3-hydroxybutyryl-CoA dehydratase: Tbon_03230.
Crotonoyl-CoA => (2S)-Ethylmalonyl-CoA. (2S)-Ethylmalonyl-CoA + NADP+ <=> Crotonoyl-CoA + CO2 + NADPH + H+ (R09291, EC 1.3.1.85). Catalysed by crotonyl-CoA carboxylase/reductase: ccrA (Tbon_11600).
(2S)-Ethylmalonyl-CoA <=> (2R)-Ethylmalonyl-CoA (R09979, EC 5.1.99.1). Catalysed by methylmalonyl-CoA/ethylmalonyl-CoA epimerase: mce, Tbon_11660.
(2R)-Ethylmalonyl-CoA <=> (2S)-Methylsuccinyl-CoA (R09292, EC 5.4.99.63). Catalysed by ethylmalonyl-CoA mutase: Tbon_06985.
2-Phosphoglycolate => Glycolate. 2-Phosphoglycolate + H2O <=> Glycolate + Orthophosphate (R01334, EC 3.1.3.18). Catalysed by phosphoglycolate phosphatase: Tbon_10120.
Glycolate + Oxygen <=> Glyoxylate + Hydrogen peroxide (R00475, EC 1.1.3.15). Catalysed by glycolate dehydrogenase FAD-linked subunit: Tbon_03735; glycolate dehydrogenase FAD-binding subunit: Tbon_03740; glycolate dehydrogenase iron-sulfur subunit: Tbon_03745.
Glyoxylate + L-Glutamate => 2-Oxoglutarate + Glycine. Glycine + 2-Oxoglutarate <=> Glyoxylate + L-Glutamate (R00372, EC 2.6.1.44, 2.6.1.-). Catalysed by alanine-glyoxylate transaminase / serine-glyoxylate transaminase / serine-pyruvate transaminase: Tbon_02420; 2-aminoadipate transaminase: Tbon_13120.
Glyoxylate => Glycine. L-Alanine + Glyoxylate <=> Pyruvate + Glycine (R00369, EC 2.6.1.44, 2.6.1.-). Catalysed by alanine-glyoxylate transaminase / serine-glyoxylate transaminase / serine-pyruvate transaminase: Tbon_02420; 2-aminoadipate transaminase: Tbon_13120.
Glycine => L-Serine. 5,10-Methylenetetrahydrofolate + Glycine + H2O <=> Tetrahydrofolate + L-Serine (R00945, EC 2.1.2.1). Catalysed by glycine hydroxymethyltransferase: Tbon_04535.
L-Serine + Glyoxylate <=> Hydroxypyruvate + Glycine (R00588, EC 2.6.1.45). Catalysed by alanine-glyoxylate transaminase / serine-glyoxylate transaminase / serine-pyruvate transaminase: Tbon_02420.
Hydroxypyruvate => D-Glycerate. D-Glycerate + NAD+ <=> Hydroxypyruvate + NADH + H+ (R01388, EC 1.1.1.26). Catalysed by glyoxylate reductase: Tbon_06910, Tbon_09335.
Glycine => Ammonia. Glycine + Tetrahydrofolate + NAD+ <=> 5,10-Methylenetetrahydrofolate + Ammonia + CO2 + NADH + H+ (R01221, EC 1.4.1.27). Catalysed by dihydrolipoyl dehydrogenase: Tbon_07715, lpdA (Tbon_11270); glycine cleavage system T protein (aminomethyltransferase): Tbon_03505.
Formate <=> CO2. Formate + NAD+ <=> H+ + CO2 + NADH (R00519, EC 1.17.1.9). Catalysed by formate dehydrogenase beta subunit: Tbon_13510.
Formyl-CoA => Oxalyl-CoA + Formate. Formyl-CoA + Oxalate <=> Formate + Oxalyl-CoA (R07290, EC 2.8.3.16). Catalysed by formyl-CoA transferase: Tbon_02640.
Glycolate => Glyoxylate. Glycolate + Acceptor <=> Glyoxylate + Reduced acceptor (R00476, EC 1.1.99.14). Catalysed by glycolate dehydrogenase FAD-linked subunit: Tbon_03735; glycolate dehydrogenase FAD-binding subunit: Tbon_03740; glycolate dehydrogenase iron-sulfur subunit: Tbon_03745.
Glycolate <=> Glyoxylate. Glycolate + NAD+ <=> Glyoxylate + NADH + H+ (R00717, EC 1.1.1.26). Catalysed by glyoxylate reductase: Tbon_06910, Tbon_09335.
L-Glutamate => L-Glutamine. ATP + L-Glutamate + Ammonia <=> ADP + Orthophosphate + L-Glutamine (R00253, EC 6.3.1.2). Catalysed by glutamine synthetase: Tbon_04990, glnA (Tbon_07825).
L-Glutamine + 2-Oxoglutarate => L-Glutamate. 2 L-Glutamate + 2 Oxidized ferredoxin <=> L-Glutamine + 2-Oxoglutarate + 2 Reduced ferredoxin + 2 H+ (R00021, EC 1.4.7.1). Catalysed by glutamate synthase (ferredoxin): gltB (Tbon_13125).
D-Glycerate <=> 2-Hydroxy-3-oxopropanoate. D-Glycerate + NAD+ <=> 2-Hydroxy-3-oxopropanoate + NADH + H+ (R01745, EC 1.1.1.60). Catalysed by 2-hydroxy-3-oxopropionate reductase: Tbon_02565.
D-Glycerate <=> 2-Hydroxy-3-oxopropanoate. D-Glycerate + NADP+ <=> 2-Hydroxy-3-oxopropanoate + NADPH + H+ (R01747, EC 1.1.1.60). Catalysed by 2-hydroxy-3-oxopropionate reductase: Tbon_02565.
D-Glycerate => 2-Phospho-D-glycerate. D-Glycerate + ATP <=> 2-Phospho-D-glycerate + ADP (R08572, EC 2.7.1.165). Catalysed by glycerate 2-kinase: Tbon_05025.
Acetate => Acetyl-CoA. ATP + Acetate + CoA <=> AMP + Diphosphate + Acetyl-CoA (R00235, EC 6.2.1.1). Catalysed by acetyl-CoA synthetase: acs (Tbon_00275).
N-Formylderivatives => Formate. 10-Formyltetrahydrofolate + H2O <=> Formate + Tetrahydrofolate (R00944, EC 3.5.1.10). Catalysed by formyltetrahydrofolate deformylase: Tbon_13540.
